UMP biosynthesis via de novo pathway in Loktanella salsilacus

Class: Pyrimidine metabolism. Proteins placed by automatic annotation (unreviewed entries).

Sub-pathway: (S)-dihydroorotate from bicarbonate
Step 1 of 3: carbamoyl-phosphate synthase (glutamine-hydrolyzing) (EC 6.3.5.5); glutaminase (EC 3.5.1.2). Genes: carA (SAMN04488004_110130, A0A1I4FV24)
  hydrogencarbonate + L-glutamine + 2 ATP + H2O = carbamoyl phosphate + L-glutamate + 2 ADP + phosphate + 2 H(+) [RHEA:18633]
  L-glutamine + H2O = L-glutamate + NH4(+) [RHEA:15889]
Step 1 of 3: carbamoyl-phosphate synthase (glutamine-hydrolyzing) (EC 6.3.5.5); carbamoyl-phosphate synthase (ammonia) (EC 6.3.4.16). Genes: carB (SAMN04488004_11526, A0A1I4H1V0)
  hydrogencarbonate + L-glutamine + 2 ATP + H2O = carbamoyl phosphate + L-glutamate + 2 ADP + phosphate + 2 H(+) [RHEA:18633]
  hydrogencarbonate + NH4(+) + 2 ATP = carbamoyl phosphate + 2 ADP + phosphate + 2 H(+) [RHEA:18029]
Step 2 of 3: aspartate carbamoyltransferase (EC 2.1.3.2). Genes: pyrB (SAMN04488004_10576, A0A1I4DTV2)
  carbamoyl phosphate + L-aspartate = N-carbamoyl-L-aspartate + phosphate + H(+) [RHEA:20013]
Step 3 of 3: dihydroorotase (EC 3.5.2.3). Genes: pyrC (SAMN04488004_101144, A0A1I4BT62)
  (S)-dihydroorotate + H2O = N-carbamoyl-L-aspartate + H(+) [RHEA:24296]

Sub-pathway: orotate from (S)-dihydroorotate (quinone route)
Step 1 of 1: dihydroorotate dehydrogenase (quinone) (EC 1.3.5.2). Genes: SAMN04488004_101300 (A0A1I4C294)
  (S)-dihydroorotate + a quinone = orotate + a quinol [RHEA:30187]

Sub-pathway: UMP from orotate
Step 1 of 2: orotate phosphoribosyltransferase (EC 2.4.2.10). Genes: pyrE (SAMN04488004_101145, A0A1I4BSJ1)
  orotidine 5'-phosphate + diphosphate = orotate + 5-phospho-alpha-D-ribose 1-diphosphate [RHEA:10380]
Step 2 of 2: orotidine-5'-phosphate decarboxylase (EC 4.1.1.23). Genes: pyrF (SAMN04488004_1143, A0A1I4GQ22)
  orotidine 5'-phosphate + H(+) = UMP + CO2 [RHEA:11596]
